Organism: Sphingomonas gei. Proteins placed by automatic annotation (unreviewed entries).

Member: apolipoprotein N-acyltransferase (EC 2.3.1.269). Genes: lnt (E5A73_05605, A0A4S1XG68)
  N-terminal S-1,2-diacyl-sn-glyceryl-L-cysteinyl-[lipoprotein] + a glycerophospholipid = N-acyl-S-1,2-diacyl-sn-glyceryl-L-cysteinyl-[lipoprotein] + a 2-acyl-sn-glycero-3-phospholipid + H(+) [RHEA:48228]

Pathway: lipoprotein biosynthesis (N-acyl transfer) (protein modification) in Sphingomonas gei.
